1-deoxy-D-xylulose 5-phosphate biosynthesis in Endozoicomonas montiporae

Class: Metabolic intermediate biosynthesis. Proteins placed by automatic annotation (unreviewed entries).

Sub-pathway: 1-deoxy-D-xylulose 5-phosphate from D-glyceraldehyde 3-phosphate and pyruvate
Step 1 of 1: 1-deoxy-D-xylulose-5-phosphate synthase (EC 2.2.1.7). Genes: dxs (GZ77_21495, A0A081N3H4)
  D-glyceraldehyde 3-phosphate + pyruvate + H(+) = 1-deoxy-D-xylulose 5-phosphate + CO2 [RHEA:12605]
